Pathway: Glycine, serine and threonine metabolism - Stakelama saccharophila
KEGG pathway ssaa00260
Organism: Stakelama saccharophila (Prokaryotes > Bacteria > Alphaproteobacteria > Stakelama)
The steps and any description are KEGG's general ones. This genome's genes are matched to them by orthology.
Only part of this genome's gene assignments is listed here.
Class: Metabolism > Amino acid metabolism

Serine is derived from 3-phospho-D-glycerate, an intermediate of glycolysis, and glycine is derived from serine. Threonine is an essential amino acid, which animals cannot synthesize. In bacteria and plants, threonine is derived from aspartate.

Betaine biosynthesis, choline => betaine (module M00555, complete in this genome):
1. Choline => Betaine aldehyde. Choline + Acceptor <=> Betaine aldehyde + Reduced acceptor (R01025, EC 1.1.99.1). Catalysed by choline dehydrogenase: betA (RPR59_00395).
2. Betaine aldehyde => Betaine. Betaine aldehyde + NAD+ + H2O <=> Betaine + NADH + 2 H+ (R02565, EC 1.2.1.8). Catalysed by betaine-aldehyde dehydrogenase: betB (RPR59_00400). Alternatively: Betaine aldehyde + NADP+ + H2O <=> Betaine + NADPH + 2 H+ (R02566, EC 1.2.1.8). Catalysed by betaine-aldehyde dehydrogenase: betB.

Threonine biosynthesis, aspartate => homoserine => threonine (module M00018, partly present):
1. L-Aspartate => 4-Phospho-L-aspartate. Reaction R00480.
2. 4-Phospho-L-aspartate => L-Aspartate 4-semialdehyde. L-Aspartate 4-semialdehyde + Orthophosphate + NADP+ <=> 4-Phospho-L-aspartate + NADPH + H+ (R02291, EC 1.2.1.11). Catalysed by aspartate-semialdehyde dehydrogenase: RPR59_09725.
3. L-Aspartate 4-semialdehyde <=> L-Homoserine. Reaction R01773 or R01775.
4. L-Homoserine => O-Phospho-L-homoserine. ATP + L-Homoserine <=> ADP + O-Phospho-L-homoserine (R01771, EC 2.7.1.39). Catalysed by homoserine kinase type II: thrB (RPR59_12855).
5. O-Phospho-L-homoserine => L-Threonine. O-Phospho-L-homoserine + H2O <=> L-Threonine + Orthophosphate (R01466, EC 4.2.3.1). Catalysed by threonine synthase: thrC (RPR59_13185).

Glycine cleavage system (module M00621, partly present):
1. Glycine + Lipoylprotein <=> [Protein]-S8-aminomethyldihydrolipoyllysine + CO2 (R03425, EC 1.4.4.2). Catalysed by glycine cleavage system P protein (glycine dehydrogenase) subunit 1: gcvPA (RPR59_12830).
2. [Protein]-S8-aminomethyldihydrolipoyllysine + Tetrahydrofolate <=> Dihydrolipoylprotein + 5,10-Methylenetetrahydrofolate + Ammonia (R04125, EC 2.1.2.10). Catalysed by glycine cleavage system T protein (aminomethyltransferase): gcvT (RPR59_12840).
3. Dihydrolipoylprotein => Lipoylprotein. Dihydrolipoylprotein + NAD+ <=> Lipoylprotein + NADH + H+ (R03815, EC 1.8.1.4). Catalysed by dihydrolipoyl dehydrogenase: lpdA (RPR59_03990), lpdA (RPR59_06280).
4. From the substrate of step 2: Glycine + Tetrahydrofolate => Ammonia + 5,10-Methylenetetrahydrofolate. Glycine + Tetrahydrofolate + NAD+ <=> 5,10-Methylenetetrahydrofolate + Ammonia + CO2 + NADH + H+ (R01221, EC 1.4.1.27). Catalysed by glycine cleavage system P protein (glycine dehydrogenase) subunit 1: gcvPA; dihydrolipoyl dehydrogenase: lpdA; glycine cleavage system T protein (aminomethyltransferase): gcvT; glycine cleavage system H protein: gcvH (RPR59_12835).

Serine biosynthesis, glycerate-3P => serine (module M00020, partly present):
1. 3-Phospho-D-glycerate <=> 3-Phosphonooxypyruvate. 3-Phospho-D-glycerate + NAD+ <=> 3-Phosphonooxypyruvate + NADH + H+ (R01513, EC 1.1.1.95). Catalysed by D-3-phosphoglycerate dehydrogenase / 2-oxoglutarate reductase: serA (RPR59_01420).
2. 3-Phosphonooxypyruvate <=> O-Phospho-L-serine. Reaction R04173.
3. O-Phospho-L-serine => L-Serine. O-Phospho-L-serine + H2O <=> L-Serine + Orthophosphate (R00582, EC 3.1.3.3). Catalysed by phosphoserine phosphatase: serB (RPR59_09175).

Further reactions:
  Glycine <=> L-Serine. 5,10-Methylenetetrahydrofolate + Glycine + H2O <=> Tetrahydrofolate + L-Serine (R00945, EC 2.1.2.1). Catalysed by glycine hydroxymethyltransferase: glyA (RPR59_05575).
  Glycine => 5-Aminolevulinate. Succinyl-CoA + Glycine <=> 5-Aminolevulinate + CoA + CO2 (R00830, EC 2.3.1.37). Catalysed by 5-aminolevulinate synthase: hemA (RPR59_05600).
  L-Serine => L-Tryptophan. L-Serine + Indoleglycerol phosphate <=> L-Tryptophan + D-Glyceraldehyde 3-phosphate + H2O (R02722, EC 4.2.1.20). Catalysed by tryptophan synthase alpha chain: trpA (RPR59_06885).
  2-Phospho-D-glycerate <=> 3-Phospho-D-glycerate (R01518, EC 5.4.2.11). Catalysed by 2,3-bisphosphoglycerate-dependent phosphoglycerate mutase: gpmA (RPR59_04905).

Modules complete in this genome:
  Betaine biosynthesis, choline => betaine (M00555)
